MapMan bin: Cell cycle organisation > cytokinesis
Species: Brachypodium distachyon
Database: MapMan bin assignment (PLAZA 5.0)
Identifier: 13.4
Parent bin: Cell cycle organisation
Child terms with annotated genes: Cell cycle organisation > cytokinesis > preprophase microtubule organization (21); Cell cycle organisation > cytokinesis > cell-plate formation (21); Cell cycle organisation > cytokinesis > phragmoplast microtubule organization (13); Cell cycle organisation > cytokinesis > phragmoplast disassembly (13); Cell cycle organisation > cytokinesis > endoplasmic reticulum (ER) reorganisation (23)

Cell cycle organisation > cytokinesis > preprophase microtubule organization (21):
- LOC100821821 (serine/threonine-protein phosphatase PP2A-1 catalytic subunit)
- LOC100827255 (serine/threonine-protein phosphatase PP2A-2 catalytic subunit)
- LOC100846752 (serine/threonine-protein phosphatase 2A 65 kDa regulatory subunit A)
- LOC100830600 (serine/threonine-protein phosphatase PP2A-1 catalytic subunit)
- LOC100834158 (kinesin-like protein KIN-14H)
- LOC100830547 (microtubule-binding protein TANGLED1)
- LOC100824191 (probable serine/threonine-protein phosphatase 2A regulatory subunit B'' subunit TON2)
- LOC100834533 (protein ABERRANT POLLEN TRANSMISSION 1)
- LOC100843375 (CLIP-associated protein)
- LOC100831199 (CLIP-associated protein)
- Bradi4g45300
- LOC100824014 (kinesin-like protein KIN-14N)
- LOC100840496 (protein LONGIFOLIA 1)
- LOC100829320 (CLIP-associated protein)
- LOC100829341 (serine/threonine-protein phosphatase PP2A-2 catalytic subunit)
- LOC100836738 (protein TONNEAU 1a)
- LOC100833867 (protein MOR1)
- LOC100845831 (protein LONGIFOLIA 1)
- LOC100831472 (serine/threonine-protein phosphatase 2A 65 kDa regulatory subunit A)
- LOC100829134 (serine/threonine-protein phosphatase PP2A-4 catalytic subunit)
- LOC100829043 (protein SABRE)

Cell cycle organisation > cytokinesis > cell-plate formation (21):
- LOC100838158 (novel plant SNARE 11)
- LOC100835060 (probable protein transport Sec1a)
- LOC100842814 (dynamin-related protein 1C)
- LOC100829665 (vesicle-associated membrane protein 724)
- LOC100845119 (syntaxin-72)
- LOC100844928 (putative vesicle-associated membrane protein 726)
- LOC100828451 (protein TPX2)
- LOC100837971 (vesicle-associated membrane protein 721)
- LOC100830127 (dynamin-related protein 1E)
- LOC100831079 (putative vesicle-associated membrane protein 726)
- LOC100822792 (syntaxin-71)
- LOC100840258 (nucleolin 2)
- LOC100835218 (syntaxin-71)
- LOC100837982 (gar2 pseudogene)
- LOC100836060 (probable protein transport Sec1b)
- LOC100831947 (dynamin-related protein 5A)
- LOC100832120 (serine/threonine-protein kinase Aurora-2)
- LOC100845035 (syntaxin-related protein KNOLLE)
- LOC100843389 (vesicle-associated membrane protein 721)
- LOC100833652 (187-kDa microtubule-associated protein AIR9)
- LOC100835188 (probable protein transport Sec1a)

Cell cycle organisation > cytokinesis > phragmoplast microtubule organization (13):
LOC100822812, LOC100827225, LOC100834098, LOC100835055, LOC100836883, LOC100840427, LOC100842316, LOC100843770, LOC100843914, LOC100844828, LOC100845279, LOC100845643, LOC100846520

Cell cycle organisation > cytokinesis > phragmoplast disassembly (13):
- LOC100821384 (katanin p80 WD40 repeat-containing subunit B1 homolog)
- LOC100822172 (mitogen-activated protein kinase kinase kinase NPK1)
- LOC100823700 (mitogen-activated protein kinase kinase 2)
- LOC100834389 (kinesin-like protein KIN-7A)
- LOC100840374 (katanin p80 WD40 repeat-containing subunit B1 homolog)
- LOC100840566 (kinesin-like protein KIN-7A)
- LOC100841227 (katanin p60 ATPase-containing subunit A1)
- LOC100844695 (mitogen-activated protein kinase kinase kinase NPK1)
- LOC100845290 (kinesin-like protein KIN-7A)
- LOC100846323 (mitogen-activated protein kinase 6)
- MKK6.1 (mitogen-activated protein kinase kinase 1-like)
- MPK3 (mitogen-activated protein kinase 5-like)
- MPK6 (mitogen-activated protein kinase 1-like)

Cell cycle organisation > cytokinesis > endoplasmic reticulum (ER) reorganisation (23):
LOC100822232, LOC100823454, LOC100824023, LOC100827639, LOC100828528, LOC100829280, LOC100829293, LOC100832066, LOC100833928, LOC100835324, LOC100837161, LOC100837843, LOC100838442, LOC100841190, LOC100842340, LOC100842730, LOC100843018, LOC100844372, LOC100844574, LOC100844908, LOC100844995, LOC100846402, LOC104583885
